Organism: Helianthus annuus
Source: MapMan bin assignment (PLAZA 5.0)

Genes assigned to this bin (2):
- HanXRQChr03g0073711
- HanXRQChr09g0247521

MapMan bin: Cytoskeleton organisation > nuclear dynamics > nuclear movement > SUN-WIP cytoskeleton-nucleoskeleton-linker complex > inner nuclear envelope component Cter-SUN
Identifier: 20.4.2.1.1
Parent bin: Cytoskeleton organisation > nuclear dynamics > nuclear movement > SUN-WIP cytoskeleton-nucleoskeleton-linker complex
